One subsystem of Path2Models BMID000000141917, a genome-scale metabolic model of Thermoanaerobacter sp. (strain X514): 2 reactions and 2 genes.
The model assigns no subsystems; reactions are grouped by the KEGG pathway of their KEGG reaction, so a group may be only a fragment of its pathway. Arrows are two-way because the pipeline did not curate directions.

1. L-tyrosine:2-oxoglutarate aminotransferase, EC 2.6.1.1, 2.6.1.5, 2.6.1.57, 2.6.1.9
   2-oxoglutarate + L-tyrosine zwitterion <-> 3-(4-hydroxyphenyl)pyruvate + L-glutamate  (intracellular)
   Genes: Teth514_1621 or Teth514_1002

2. L-Tyrosine:oxygen oxidoreductase (deaminating), EC 1.4.3.2
   H(+) + H2O + dioxygen + L-tyrosine zwitterion <-> H(+) + NH4(+) + 3-(4-hydroxyphenyl)pyruvate + hydrogen peroxide  (intracellular)
   Genes: Teth514_1002 or Teth514_1621

Genes: Teth514_1621, Teth514_1002

Subsystem: Isoquinoline alkaloid biosynthesis